7-cyano-7-deazaguanine biosynthesis in Aquimonas voraii

Class: Purine metabolism. Proteins placed by automatic annotation (unreviewed entries).

Member: 6-carboxytetrahydropterin synthase (EC 4.1.2.50). Genes: SAMN04488509_103207 (A0A1G6VPW4)
  7,8-dihydroneopterin 3'-triphosphate + H2O = 6-carboxy-5,6,7,8-tetrahydropterin + triphosphate + acetaldehyde + 2 H(+) [RHEA:27966]
Member: 7-carboxy-7-deazaguanine synthase (EC 4.3.99.3). Genes: queE (SAMN04488509_11324, A0A1G6ZAH7)
  6-carboxy-5,6,7,8-tetrahydropterin + H(+) = 7-carboxy-7-carbaguanine + NH4(+) [RHEA:27974]
Member: 7-cyano-7-deazaguanine synthase (EC 6.3.4.20). Genes: queC (SAMN04488509_11325, A0A1G6ZAL7)
  7-carboxy-7-carbaguanine + NH4(+) + 2 ATP = 7-cyano-7-carbaguanine + 2 AMP + 2 diphosphate + 2 H(+) [RHEA:27982]
